L-threonine degradation via oxydo-reductase pathway in Mesorhizobium sanjuanii

Class: Amino-acid degradation. Proteins placed by automatic annotation (unreviewed entries).

Sub-pathway: glycine from L-threonine
Step 1 of 2: L-threonine 3-dehydrogenase (EC 1.1.1.103). Genes: tdh (CN311_24615, A0A2A6F9M2)
  L-threonine + NAD(+) = (2S)-2-amino-3-oxobutanoate + NADH + H(+) [RHEA:13161]
Step 2 of 2: glycine C-acetyltransferase (EC 2.3.1.29). Genes: kbl (CN311_24620, A0A2A6F9S7), kbl (CN311_02890, A0A2A6FLE2)
  glycine + acetyl-CoA = (2S)-2-amino-3-oxobutanoate + CoA [RHEA:20736]
